Flp/Tad pili in Leeuwenhoekiella palythoae F5

Genome GCF_020310025.1 (Bacteroidota); 1 of 12 orthologous groups present.

- TadD, Flp/Tad pilus assembly pilotin TadD, contains TPR repeats (COG5010): LDL79_RS06885 (WP_225599678.1, 448 aa), LDL79_RS07645 (WP_072981779.1, 285 aa)
Not found in this genome: CpaA (COG4960), CpaB (COG3745), CpaC (COG4964), CpaE (COG4963), CpaF (COG4962), Flp (COG3847), RcpB (COG6008), TadB (COG4965), TadC (COG2064), TadE (COG4961), TadF (COG6007)
